A KEGG organism pathway
Organism: Hevea brasiliensis (rubber tree) (Eukaryotes > Plants > Eudicots > Spurge family)
Genes are placed on KEGG's reference pathway by orthology. The organism may not use every step.

## Reaction sequence 1 (genes listed for only part of it)
Step 1: L-Phenylalanine => trans-Cinnamate. L-Phenylalanine <=> trans-Cinnamate + Ammonia (R00697, EC 4.3.1.24). Catalysed by phenylalanine ammonia-lyase: 110655301, 110668141, 110650000, 110659945, 110653783, 110667843, 110642341.
Step 2: trans-Cinnamate => 4-Coumarate. trans-Cinnamate + [Reduced NADPH---hemoprotein reductase] + Oxygen <=> 4-Coumarate + [Oxidized NADPH---hemoprotein reductase] + H2O (R02253, EC 1.14.14.91). Catalysed by trans-cinnamate 4-monooxygenase: 110653493, 110665143, 110637148.
Step 3: New starting compound: L-Tyrosine => 4-Coumarate. Reaction R00737. No gene is listed for this step.
Step 4: 4-Coumarate => p-Coumaroyl-CoA. ATP + 4-Coumarate + CoA <=> AMP + Diphosphate + p-Coumaroyl-CoA (R01616, EC 6.2.1.12). Catalysed by 4-coumarate--CoA ligase: 110646284, 110651859, 110644714, 110658711, 110648244, 110666248, 110640468, 110641120, 110641433, 110636810, 110667560, 110634007, 110665304.
Step 5: p-Coumaroyl-CoA => 4-Hydroxycinnamyl aldehyde. 4-Hydroxycinnamyl aldehyde + CoA + NADP+ <=> p-Coumaroyl-CoA + NADPH + H+ (R01615, EC 1.2.1.44). Catalysed by cinnamoyl-CoA reductase: 110640790, 110641227, 110641228.
Step 6: 4-Hydroxycinnamyl aldehyde => 4-Coumaryl alcohol. 4-Hydroxycinnamyl aldehyde + NADPH + H+ <=> 4-Coumaryl alcohol + NADP+ (R07437, EC 1.1.1.195). Catalysed by cinnamyl-alcohol dehydrogenase: 110642763, 110671645, 110637089, 110644492, 110649294, 110650821, 110655922, 110673551, 110670416; cinnamyl-alcohol dehydrogenase: 110634568, 110646559.
Step 7: From the product of step 4: p-Coumaroyl-CoA => 4-Coumaroylshikimate. p-Coumaroyl-CoA + Shikimate <=> CoA + 4-Coumaroylshikimate (R02416, EC 2.3.1.133). Catalysed by shikimate O-hydroxycinnamoyltransferase: 110636943, 110639542, 110639547, 110640502, 110667245, 110667246, 110667252, 110673296, 110651820, 110668544, 110672657, 110650078, 110655483, 110665296, 110660132, 110666591, 110666593, 110632801, 110634043, 110642610, 110642702.
Step 8: 4-Coumaroylshikimate => 5-O-Caffeoylshikimic acid. 4-Coumaroylshikimate + [Reduced NADPH---hemoprotein reductase] + Oxygen <=> 5-O-Caffeoylshikimic acid + [Oxidized NADPH---hemoprotein reductase] + H2O (R06582, EC 1.14.14.96). Catalysed by 5-O-(4-coumaroyl)-D-quinate 3'-monooxygenase: 110668477.
Step 9: 5-O-Caffeoylshikimic acid => Caffeoyl-CoA. 5-O-Caffeoylshikimic acid + CoA <=> Caffeoyl-CoA + Shikimate (R07433, EC 2.3.1.133). Catalysed by shikimate O-hydroxycinnamoyltransferase: 110636943, 110639542, 110639547, 110640502, 110667245, 110667246, 110667252, 110673296, 110651820, 110668544, 110672657, 110650078, 110655483, 110665296, 110660132, 110666591, 110666593, 110632801, 110634043, 110642610, 110642702.
Step 10: Caffeoyl-CoA => Feruloyl-CoA. S-Adenosyl-L-methionine + Caffeoyl-CoA <=> S-Adenosyl-L-homocysteine + Feruloyl-CoA (R01942, EC 2.1.1.104). Catalysed by caffeoyl-CoA O-methyltransferase: 110633683, 110633385, 110634071, 110634084, 110635872, 110641698, 110645232, 110645234, 110647281, 110647282, 110667357, 110668325.
Step 11: Feruloyl-CoA => Coniferyl aldehyde. Coniferyl aldehyde + CoA + NADP+ <=> Feruloyl-CoA + NADPH + H+ (R02193, EC 1.2.1.44). Catalysed by cinnamoyl-CoA reductase: 110640790, 110641227, 110641228.
Step 12: Coniferyl aldehyde => Coniferyl alcohol. Coniferyl alcohol + NADP+ <=> Coniferyl aldehyde + NADPH + H+ (R02593, EC 1.1.1.195). Catalysed by cinnamyl-alcohol dehydrogenase: 110642763, 110671645, 110637089, 110644492, 110649294, 110650821, 110655922, 110673551, 110670416; cinnamyl-alcohol dehydrogenase: 110634568, 110646559.
Step 13: From the product of step 11: Coniferyl aldehyde => 5-Hydroxyconiferaldehyde. Coniferyl aldehyde + NADPH + H+ + Oxygen <=> 5-Hydroxyconiferaldehyde + NADP+ + H2O (R06572, EC 1.14.13.-). Catalysed by ferulate-5-hydroxylase: 110652511, 110639562, 110651225.
Step 14: 5-Hydroxyconiferaldehyde => Sinapoyl aldehyde. 5-Hydroxyconiferaldehyde + S-Adenosyl-L-methionine <=> Sinapoyl aldehyde + S-Adenosyl-L-homocysteine (R06576, EC 2.1.1.68). Catalysed by caffeic acid 3-O-methyltransferase / acetylserotonin O-methyltransferase / flavone 3'-O-methyltransferase: 110635655, 110646402, 110650778, 110668919, 110668933, 110668193, 110651119, 110663184, 110660998, 110666566, 110666571, 110667200, 110633210, 110634655, 110634239, 110637255, 110634596, 110667558.
Step 15: Sinapoyl aldehyde => Sinapyl alcohol. Sinapyl alcohol + NADP+ <=> Sinapoyl aldehyde + NADPH + H+ (R03918, EC 1.1.1.195). Catalysed by cinnamyl-alcohol dehydrogenase: 110642763, 110671645, 110637089, 110644492, 110649294, 110650821, 110655922, 110673551, 110670416; cinnamyl-alcohol dehydrogenase: 110634568, 110646559.

## Further reactions
trans-Cinnamate => Cinnamoyl-CoA. ATP + trans-Cinnamate + CoA <=> AMP + Diphosphate + Cinnamoyl-CoA (R02255, EC 6.2.1.12). Catalysed by 4-coumarate--CoA ligase: 110646284, 110651859, 110644714, 110658711, 110648244, 110666248, 110640468, 110641120, 110641433, 110636810, 110667560, 110634007, 110665304.
Cinnamoyl-CoA => Cinnamaldehyde. Cinnamaldehyde + CoA + NADP+ <=> Cinnamoyl-CoA + NADPH + H+ (R02506, EC 1.2.1.44). Catalysed by cinnamoyl-CoA reductase: 110640790, 110641227, 110641228.
Cinnamoyl-CoA => p-Coumaroyl-CoA. Cinnamoyl-CoA + [Reduced NADPH---hemoprotein reductase] + Oxygen <=> p-Coumaroyl-CoA + [Oxidized NADPH---hemoprotein reductase] + H2O (R08815, EC 1.14.14.91). Catalysed by trans-cinnamate 4-monooxygenase: 110653493, 110665143, 110637148.
p-Coumaroyl-CoA => p-Coumaroyl quinic acid. p-Coumaroyl-CoA + Quinate <=> CoA + p-Coumaroyl quinic acid (R07432, EC 2.3.1.133). Catalysed by shikimate O-hydroxycinnamoyltransferase: 110636943, 110639542, 110639547, 110640502, 110667245, 110667246, 110667252, 110673296, 110651820, 110668544, 110672657, 110650078, 110655483, 110665296, 110660132, 110666591, 110666593, 110632801, 110634043, 110642610, 110642702.
p-Coumaroyl quinic acid => Chlorogenate. p-Coumaroyl quinic acid + [Reduced NADPH---hemoprotein reductase] + Oxygen <=> Chlorogenate + [Oxidized NADPH---hemoprotein reductase] + H2O (R04342, EC 1.14.14.96). Catalysed by 5-O-(4-coumaroyl)-D-quinate 3'-monooxygenase: 110668477.
Chlorogenate => Caffeoyl-CoA. Caffeoyl-CoA + Quinate <=> CoA + Chlorogenate (R01945, EC 2.3.1.133). Catalysed by shikimate O-hydroxycinnamoyltransferase: 110636943, 110639542, 110639547, 110640502, 110667245, 110667246, 110667252, 110673296, 110651820, 110668544, 110672657, 110650078, 110655483, 110665296, 110660132, 110666591, 110666593, 110632801, 110634043, 110642610, 110642702.
Caffeoyl-CoA => Caffeic aldehyde. Caffeic aldehyde + CoA + NADP+ <=> Caffeoyl-CoA + NADPH + H+ (R01941, EC 1.2.1.44). Catalysed by cinnamoyl-CoA reductase: 110640790, 110641227, 110641228.
Caffeic aldehyde => Caffeyl alcohol. Caffeic aldehyde + NADPH + H+ <=> Caffeyl alcohol + NADP+ (R06571, EC 1.1.1.195). Catalysed by cinnamyl-alcohol dehydrogenase: 110642763, 110671645, 110637089, 110644492, 110649294, 110650821, 110655922, 110673551, 110670416.
Caffeyl alcohol => Coniferyl alcohol. Caffeyl alcohol + S-Adenosyl-L-methionine <=> Coniferyl alcohol + S-Adenosyl-L-homocysteine (R06575, EC 2.1.1.68). Catalysed by caffeic acid 3-O-methyltransferase / acetylserotonin O-methyltransferase / flavone 3'-O-methyltransferase: 110635655, 110646402, 110650778, 110668919, 110668933, 110668193, 110651119, 110663184, 110660998, 110666566, 110666571, 110667200, 110633210, 110634655, 110634239, 110637255, 110634596, 110667558.
Coniferyl alcohol => Coniferin. UDP-glucose + Coniferyl alcohol <=> UDP + Coniferin (R02594, EC 2.4.1.111). Catalysed by coniferyl-alcohol glucosyltransferase: 110669959, 110640090.
Coniferyl alcohol <=> Guaiacyl lignin (R02596, EC 1.11.1.7). Catalysed by peroxidase: 110662453, 110667149, 110645686, 110648185, 110650461, 110671352, 110651960, 110655778, 110657845, 110648485, 110656258, 110657294, 110671232, 110659221, 110670267, 110670277, 110670932, 110670949, 110673631, 110666301, 110670691, 110673346, 110644167, 110654754, 110650665, 110660680, 110668197, 110671245, 110673948, 110673949, 110657069, 110663733, 110665127, 110668344, 110668351, 110669404, 110645570, 110645587, 110645836, 110646976, 110648919, 110655611, 110658821, 110658822, 110658823, 110658824, 110651595, 110649697, 110649698, 110649699, 110652915, 110652916, 110662944, 110673710, 110664391, 110660442, 110660460, 110661574, 110665584, 110671576, 110671582, 110645884, 110648155, 110648156, 110652184, 110655708, 110661640, 110661657, 110661658, 110661659, 110661660, 110671135, 110673119, 110660224, 110668074, 110668101, 110668525, 110670891, 110638230, 110638234, 110643336, 110633512, 110632574, 110633659, 110640338, 110641924, 110641935, 110641938, 110631562, 110643170, 110641624, 110636632, 110632243, 110637333, 110637334, 110632988, 110635585, 110643002, 110637505, 110640129, 110642232, 110642361, 110642370, 110642371, 110642373, 110642463, 110641187, 110641199, 110631948, 110631951; peroxiredoxin 6: 110637206.
Coniferyl alcohol => 5-Hydroxyconiferyl alcohol. Coniferyl alcohol + NADPH + H+ + Oxygen <=> 5-Hydroxyconiferyl alcohol + NADP+ + H2O (R06573, EC 1.14.13.-). Catalysed by ferulate-5-hydroxylase: 110652511, 110639562, 110651225.
5-Hydroxyconiferyl alcohol => Sinapyl alcohol. 5-Hydroxyconiferyl alcohol + S-Adenosyl-L-methionine <=> Sinapyl alcohol + S-Adenosyl-L-homocysteine (R06577, EC 2.1.1.68). Catalysed by caffeic acid 3-O-methyltransferase / acetylserotonin O-methyltransferase / flavone 3'-O-methyltransferase: 110635655, 110646402, 110650778, 110668919, 110668933, 110668193, 110651119, 110663184, 110660998, 110666566, 110666571, 110667200, 110633210, 110634655, 110634239, 110637255, 110634596, 110667558.
Sinapyl alcohol => Syringin. UDP-glucose + Sinapyl alcohol <=> UDP + Syringin (R03605, EC 2.4.1.111). Catalysed by coniferyl-alcohol glucosyltransferase: 110669959, 110640090.
Sinapyl alcohol <=> Syringyl lignin (R03919, EC 1.11.1.7). Catalysed by peroxidase: 110662453, 110667149, 110645686, 110648185, 110650461, 110671352, 110651960, 110655778, 110657845, 110648485, 110656258, 110657294, 110671232, 110659221, 110670267, 110670277, 110670932, 110670949, 110673631, 110666301, 110670691, 110673346, 110644167, 110654754, 110650665, 110660680, 110668197, 110671245, 110673948, 110673949, 110657069, 110663733, 110665127, 110668344, 110668351, 110669404, 110645570, 110645587, 110645836, 110646976, 110648919, 110655611, 110658821, 110658822, 110658823, 110658824, 110651595, 110649697, 110649698, 110649699, 110652915, 110652916, 110662944, 110673710, 110664391, 110660442, 110660460, 110661574, 110665584, 110671576, 110671582, 110645884, 110648155, 110648156, 110652184, 110655708, 110661640, 110661657, 110661658, 110661659, 110661660, 110671135, 110673119, 110660224, 110668074, 110668101, 110668525, 110670891, 110638230, 110638234, 110643336, 110633512, 110632574, 110633659, 110640338, 110641924, 110641935, 110641938, 110631562, 110643170, 110641624, 110636632, 110632243, 110637333, 110637334, 110632988, 110635585, 110643002, 110637505, 110640129, 110642232, 110642361, 110642370, 110642371, 110642373, 110642463, 110641187, 110641199, 110631948, 110631951; peroxiredoxin 6: 110637206.
5-Hydroxyconiferyl alcohol <=> 5-Hydroxy-guaiacyl lignin (R07443, EC 1.11.1.7). Catalysed by peroxidase: 110662453, 110667149, 110645686, 110648185, 110650461, 110671352, 110651960, 110655778, 110657845, 110648485, 110656258, 110657294, 110671232, 110659221, 110670267, 110670277, 110670932, 110670949, 110673631, 110666301, 110670691, 110673346, 110644167, 110654754, 110650665, 110660680, 110668197, 110671245, 110673948, 110673949, 110657069, 110663733, 110665127, 110668344, 110668351, 110669404, 110645570, 110645587, 110645836, 110646976, 110648919, 110655611, 110658821, 110658822, 110658823, 110658824, 110651595, 110649697, 110649698, 110649699, 110652915, 110652916, 110662944, 110673710, 110664391, 110660442, 110660460, 110661574, 110665584, 110671576, 110671582, 110645884, 110648155, 110648156, 110652184, 110655708, 110661640, 110661657, 110661658, 110661659, 110661660, 110671135, 110673119, 110660224, 110668074, 110668101, 110668525, 110670891, 110638230, 110638234, 110643336, 110633512, 110632574, 110633659, 110640338, 110641924, 110641935, 110641938, 110631562, 110643170, 110641624, 110636632, 110632243, 110637333, 110637334, 110632988, 110635585, 110643002, 110637505, 110640129, 110642232, 110642361, 110642370, 110642371, 110642373, 110642463, 110641187, 110641199, 110631948, 110631951; peroxiredoxin 6: 110637206.
Caffeic aldehyde => Coniferyl aldehyde. Caffeic aldehyde + S-Adenosyl-L-methionine <=> Coniferyl aldehyde + S-Adenosyl-L-homocysteine (R06574, EC 2.1.1.68). Catalysed by caffeic acid 3-O-methyltransferase / acetylserotonin O-methyltransferase / flavone 3'-O-methyltransferase: 110635655, 110646402, 110650778, 110668919, 110668933, 110668193, 110651119, 110663184, 110660998, 110666566, 110666571, 110667200, 110633210, 110634655, 110634239, 110637255, 110634596, 110667558.
Coniferyl aldehyde => Ferulate. Coniferyl aldehyde + H2O + NAD+ <=> Ferulate + NADH + H+ (R05700, EC 1.2.1.68). Catalysed by coniferyl-aldehyde dehydrogenase: 110637343, 110637318, 110637319, 110637342.
Ferulate => Feruloyl-CoA. ATP + Ferulate + CoA <=> AMP + Diphosphate + Feruloyl-CoA (R02194, EC 6.2.1.12). Catalysed by 4-coumarate--CoA ligase: 110646284, 110651859, 110644714, 110658711, 110648244, 110666248, 110640468, 110641120, 110641433, 110636810, 110667560, 110634007, 110665304.
5-Hydroxyferuloyl-CoA => 5-Hydroxyconiferaldehyde. 5-Hydroxyferuloyl-CoA + NADPH + H+ <=> 5-Hydroxyconiferaldehyde + CoA + NADP+ (R06569, EC 1.2.1.44). Catalysed by cinnamoyl-CoA reductase: 110640790, 110641227, 110641228.
5-Hydroxyconiferaldehyde => 5-Hydroxyconiferyl alcohol. 5-Hydroxyconiferaldehyde + NADPH + H+ <=> 5-Hydroxyconiferyl alcohol + NADP+ (R06570, EC 1.1.1.195). Catalysed by cinnamyl-alcohol dehydrogenase: 110642763, 110671645, 110637089, 110644492, 110649294, 110650821, 110655922, 110673551, 110670416; cinnamyl-alcohol dehydrogenase: 110634568, 110646559.
5-Hydroxyferuloyl-CoA => Sinapoyl-CoA. 5-Hydroxyferuloyl-CoA + S-Adenosyl-L-methionine <=> Sinapoyl-CoA + S-Adenosyl-L-homocysteine (R06578, EC 2.1.1.104). Catalysed by caffeoyl-CoA O-methyltransferase: 110633683, 110633385, 110634071, 110634084, 110635872, 110641698, 110645232, 110645234, 110647281, 110647282, 110667357, 110668325.
Sinapoyl-CoA => Sinapoyl aldehyde. Sinapoyl aldehyde + CoA + NADP+ <=> Sinapoyl-CoA + NADPH + H+ (R02220, EC 1.2.1.44). Catalysed by cinnamoyl-CoA reductase: 110640790, 110641227, 110641228.
Sinapoyl aldehyde => Sinapate. Sinapoyl aldehyde + NAD+ + H2O <=> Sinapate + NADH + H+ (R07441, EC 1.2.1.68). Catalysed by coniferyl-aldehyde dehydrogenase: 110637343, 110637318, 110637319, 110637342.
Sinapate => Sinapoyl-CoA. ATP + Sinapate + CoA <=> AMP + Diphosphate + Sinapoyl-CoA (R02221, EC 6.2.1.12). Catalysed by 4-coumarate--CoA ligase: 110646284, 110651859, 110644714, 110658711, 110648244, 110666248, 110640468, 110641120, 110641433, 110636810, 110667560, 110634007, 110665304.
Sinapoyl aldehyde => Sinapate. Sinapoyl aldehyde + NADP+ + H2O <=> Sinapate + NADPH + H+ (R07442, EC 1.2.1.68). Catalysed by coniferyl-aldehyde dehydrogenase: 110637343, 110637318, 110637319, 110637342.
Ferulate => 5-Hydroxyferulic acid. Ferulate + NADPH + H+ + Oxygen <=> 5-Hydroxyferulic acid + NADP+ + H2O (R07440, EC 1.14.13.-). Catalysed by ferulate-5-hydroxylase: 110652511, 110639562, 110651225.
5-Hydroxyferulic acid => Sinapate. S-Adenosyl-L-methionine + 5-Hydroxyferulic acid <=> S-Adenosyl-L-homocysteine + Sinapate (R02379, EC 2.1.1.68). Catalysed by caffeic acid 3-O-methyltransferase / acetylserotonin O-methyltransferase / flavone 3'-O-methyltransferase: 110635655, 110646402, 110650778, 110668919, 110668933, 110668193, 110651119, 110663184, 110660998, 110666566, 110666571, 110667200, 110633210, 110634655, 110634239, 110637255, 110634596, 110667558.
5-Hydroxyferulic acid => 5-Hydroxyferuloyl-CoA. 5-Hydroxyferulic acid + CoA + ATP <=> 5-Hydroxyferuloyl-CoA + AMP + Diphosphate (R06583, EC 6.2.1.12). Catalysed by 4-coumarate--CoA ligase: 110646284, 110651859, 110644714, 110658711, 110648244, 110666248, 110640468, 110641120, 110641433, 110636810, 110667560, 110634007, 110665304.
Coniferyl aldehyde => Ferulate. Coniferyl aldehyde + H2O + NADP+ <=> Ferulate + NADPH + H+ (R05701, EC 1.2.1.68). Catalysed by coniferyl-aldehyde dehydrogenase: 110637343, 110637318, 110637319, 110637342.
Caffeate => Caffeoyl-CoA. ATP + Caffeate + CoA <=> AMP + Diphosphate + Caffeoyl-CoA (R01943, EC 6.2.1.12). Catalysed by 4-coumarate--CoA ligase: 110646284, 110651859, 110644714, 110658711, 110648244, 110666248, 110640468, 110641120, 110641433, 110636810, 110667560, 110634007, 110665304.
Caffeate => Ferulate. S-Adenosyl-L-methionine + Caffeate <=> S-Adenosyl-L-homocysteine + Ferulate (R03366, EC 2.1.1.68). Catalysed by caffeic acid 3-O-methyltransferase / acetylserotonin O-methyltransferase / flavone 3'-O-methyltransferase: 110635655, 110646402, 110650778, 110668919, 110668933, 110668193, 110651119, 110663184, 110660998, 110666566, 110666571, 110667200, 110633210, 110634655, 110634239, 110637255, 110634596, 110667558.
4-Coumaryl alcohol => 4-Hydroxycinnamyl alcohol 4-D-glucoside. UDP-glucose + 4-Coumaryl alcohol <=> UDP + 4-Hydroxycinnamyl alcohol 4-D-glucoside (R04005, EC 2.4.1.111). Catalysed by coniferyl-alcohol glucosyltransferase: 110669959, 110640090.
4-Coumaryl alcohol <=> p-Hydroxyphenyl lignin (R04007, EC 1.11.1.7). Catalysed by peroxidase: 110662453, 110667149, 110645686, 110648185, 110650461, 110671352, 110651960, 110655778, 110657845, 110648485, 110656258, 110657294, 110671232, 110659221, 110670267, 110670277, 110670932, 110670949, 110673631, 110666301, 110670691, 110673346, 110644167, 110654754, 110650665, 110660680, 110668197, 110671245, 110673948, 110673949, 110657069, 110663733, 110665127, 110668344, 110668351, 110669404, 110645570, 110645587, 110645836, 110646976, 110648919, 110655611, 110658821, 110658822, 110658823, 110658824, 110651595, 110649697, 110649698, 110649699, 110652915, 110652916, 110662944, 110673710, 110664391, 110660442, 110660460, 110661574, 110665584, 110671576, 110671582, 110645884, 110648155, 110648156, 110652184, 110655708, 110661640, 110661657, 110661658, 110661659, 110661660, 110671135, 110673119, 110660224, 110668074, 110668101, 110668525, 110670891, 110638230, 110638234, 110643336, 110633512, 110632574, 110633659, 110640338, 110641924, 110641935, 110641938, 110631562, 110643170, 110641624, 110636632, 110632243, 110637333, 110637334, 110632988, 110635585, 110643002, 110637505, 110640129, 110642232, 110642361, 110642370, 110642371, 110642373, 110642463, 110641187, 110641199, 110631948, 110631951; peroxiredoxin 6: 110637206.
5-O-Caffeoylshikimic acid => Caffeate. 5-O-Caffeoylshikimic acid + H2O <=> Caffeate + Shikimate (R10701, EC 3.1.1.-). Catalysed by caffeoylshikimate esterase: 110636368, 110663916, 110671882, 110637538, 110650106, 110671954, 110633580, 110661114.

## Compounds on the reference map, across all species
L-Phenylalanine; L-Tyrosine; p-Coumaroyl-CoA; Spermidine; Caffeoyl-CoA; Feruloyl-CoA; Sinapoyl-CoA; trans-Cinnamate; Sinapate; Cinnamoyl-CoA; Coniferyl alcohol; Coniferin; 4-Coumarate; Chlorogenate; Cinnamaldehyde; Sinapine; 1-O-Sinapoyl-beta-D-glucose; Caffeate; Ferulate; Syringin; Sinapyl alcohol; 4-Coumaryl alcohol; Coniferyl aldehyde; Sinapoyl malate; 4-Coumaroylshikimate; 3-(2-Carboxyethenyl)-cis,cis-muconate; 4-Hydroxycinnamyl aldehyde; Sinapoyl aldehyde; 5-Hydroxyferulic acid; 4-Hydroxystyrene; 4-Hydroxycinnamyl alcohol 4-D-glucoside; 4-Vinylcatechol; Anethole; 5-O-Caffeoylshikimic acid; Estragole; Eugenol; Methyleugenol; Isoeugenol; Methylisoeugenol; Caffeic aldehyde; 5-Hydroxyferuloyl-CoA; 5-Hydroxyconiferaldehyde; 5-Hydroxyconiferyl alcohol; Caffeyl alcohol; p-Coumaroyl quinic acid; p-Hydroxyphenyl lignin; Guaiacyl lignin; Syringyl lignin; 5-Hydroxy-guaiacyl lignin; Chavicol; N1,N5,N10-Tricoumaroyl spermidine; N1,N5,N10-Tricaffeoyl spermidine; N1,N5,N10-Triferuloyl spermidine; N1,N5,N10-Tri(hydroxyferuloyl) spermidine; N1,N5-Di(hydroxyferuloyl)-N10-sinapoyl spermidine; Coniferyl acetate; Isochavicol; Coumaryl acetate

Name of this pathway: Phenylpropanoid biosynthesis - Hevea brasiliensis (rubber tree)
KEGG pathway hbr00940
Class: Metabolism > Biosynthesis of other secondary metabolites

Phenylpropanoids are a group of plant secondary metabolites derived from phenylalanine and having a wide variety of functions both as structural and signaling molecules. Phenylalanine is first converted to cinnamic acid by deamination. It is followed by hydroxylation and frequent methylation to generate coumaric acid and other acids with a phenylpropane (C6-C3) unit. Reduction of the CoA-activated carboxyl groups of these acids results in the corresponding aldehydes and alcohols. The alcohols are called monolignols, the starting compounds for biosynthesis of lignin.

## Modules complete in this genome
Flavanone biosynthesis, phenylalanine => naringenin (M00137)
Monolignol biosynthesis, phenylalanine/tyrosine => monolignol (M00039)

## Related pathways
Ubiquinone and other terpenoid-quinone biosynthesis; Phenylalanine, tyrosine and tryptophan biosynthesis; Flavonoid biosynthesis; Stilbenoid, diarylheptanoid and gingerol biosynthesis
